TNFRSF1B
Organism: Bos taurus

Receptors in cell-cell communication lists:
1. IL17RD: listed by ConnectomeDB2025; inferred from the human pair; PMID 25378394